Pathway: Carbohydrate digestion and absorption - Mirounga angustirostris (Northern elephant seal)
KEGG pathway mano04973
Organism: Mirounga angustirostris (Northern elephant seal) (Eukaryotes > Animals > Mammals > Carnivora)
Derived from the reference map by orthology, which does not show that the pathway is active here.
Only part of this genome's gene assignments is listed here.
Class: Organismal Systems > Digestive system

Interactions and regulation (reference wiring, genes placed by orthology):
- Key: -> activation, -| inhibition, => induced expression, =| repressed expression, --- binding, -+- dissociation, ..> indirect effect, -/- lost interaction, ... state change.
- D-Fructose -> PIK3R2 group (PIK3R2, PIK3R1, PIK3R3, PIK3CD, PIK3CA, PIK3CB)
- PIK3R2 group -> Phosphatidylinositol-3,4,5-trisphosphate
- Phosphatidylinositol-3,4,5-trisphosphate -> AKT3/AKT2/AKT1
- AKT3/AKT2/AKT1 -> 123860105 [SLC2A5] (indirect effect)
- GNAT3 -> PLCB1 group (PLCB1, PLCB4, PLCB3, PLCB2)
- PLCB1 group -> Diacylglycerol
- Diacylglycerol -> PRKCB
- PRKCB -> SLC2A2 (indirect effect)

Genes:
- HKDC1 (123845473): hexokinase [K00844; EC 2.7.1.1]
- HK1 (123846501): hexokinase [K00844; EC 2.7.1.1]
- HK2 (123851136): hexokinase [K00844; EC 2.7.1.1]
- HK3 (123861459): hexokinase [K00844; EC 2.7.1.1]
- PIK3CD (123860097): phosphatidylinositol-4,5-bisphosphate 3-kinase catalytic subunit alpha/beta/delta [K00922; EC 2.7.1.153]
- PIK3CA (123863609): phosphatidylinositol-4,5-bisphosphate 3-kinase catalytic subunit alpha/beta/delta [K00922; EC 2.7.1.153]
- PIK3CB (123863778): phosphatidylinositol-4,5-bisphosphate 3-kinase catalytic subunit alpha/beta/delta [K00922; EC 2.7.1.153]
- G6PC2 (123838418): glucose-6-phosphatase [K01084; EC 3.1.3.9]
- G6PC3 (123853938): glucose-6-phosphatase [K01084; EC 3.1.3.9]
- G6PC1 (123853964): glucose-6-phosphatase [K01084; EC 3.1.3.9]
- 123859324: alpha-amylase [K01176; EC 3.2.1.1]
- SI (123862900): sucrase-isomaltase [K01203; EC 3.2.1.48, 3.2.1.10]
- LCT (123839459): lactase-phlorizin hydrolase [K01229; EC 3.2.1.108, 3.2.1.62]
- FXYD2 (123857773): sodium/potassium-transporting ATPase subunit gamma (FXYD domain-containing ion transport regulator 2) [K01538]
- ATP1B1 (123846263): sodium/potassium-transporting ATPase subunit beta [K01540]
- ATP1B4 (123849301): sodium/potassium-transporting ATPase subunit beta [K01540]
- ATP1B2 (123853602): sodium/potassium-transporting ATPase subunit beta [K01540]
- 123862407: sodium/potassium-transporting ATPase subunit beta [K01540]
- ATP1B3 (123863760): sodium/potassium-transporting ATPase subunit beta [K01540]
- PIK3R2 (123833933): phosphoinositide-3-kinase regulatory subunit alpha/beta/delta [K02649]
- PIK3R1 (123858722): phosphoinositide-3-kinase regulatory subunit alpha/beta/delta [K02649]
- PIK3R3 (123859654): phosphoinositide-3-kinase regulatory subunit alpha/beta/delta [K02649]
- AKT3 (123846295): RAC serine/threonine-protein kinase [K04456; EC 2.7.11.1]
- AKT2 (123855664): RAC serine/threonine-protein kinase [K04456; EC 2.7.11.1]
- AKT1 (123861962): RAC serine/threonine-protein kinase [K04456; EC 2.7.11.1]
- CACNA1D (123833708): voltage-dependent calcium channel L type alpha-1D [K04851]
- PLCB1 (123851558): phosphatidylinositol phospholipase C, beta [K05858; EC 3.1.4.11]
- PLCB4 (123852066): phosphatidylinositol phospholipase C, beta [K05858; EC 3.1.4.11]
- PLCB3 (123857013): phosphatidylinositol phospholipase C, beta [K05858; EC 3.1.4.11]
- PLCB2 (123861347): phosphatidylinositol phospholipase C, beta [K05858; EC 3.1.4.11]
- SLC2A2 (123834594): MFS transporter, SP family, solute carrier family 2 (facilitated glucose transporter), member 2 [K07593]
- 123860105: MFS transporter, SP family, solute carrier family 2 (facilitated glucose/fructose transporter), member 5 [K08143]
- SLC37A4 (123857745): MFS transporter, OPA family, solute carrier family 37 (glycerol-6-phosphate transporter), member 4 [K08171]
- SLC5A1 (123852397): solute carrier family 5 (sodium/glucose cotransporter), member 1 [K14158]
- 123852434: solute carrier family 5 (sodium/glucose cotransporter), member 1 [K14158]
- PRKCB (123844559): classical protein kinase C beta type [K19662; EC 2.7.11.13]
- GNAT3 (123835826): guanine nucleotide-binding protein G(t) subunit alpha 3 [K19729]
